Histidine metabolism in Aliivibrio sp.
Subsystem of Aliivibrio_sp__A24_bc68__testmultiplegenomes_RAST_fbamodel_SEED_model (TheMEMOLab/SalmonMicrobialGenomeAtlas_SMGA), a genome-scale metabolic model of Aliivibrio sp.. It holds 15 reactions and 14 genes.
The model file names no subsystems; reactions are grouped by the subsystem or pathway that their identifiers have in BiGG, VMH, KEGG or MetaCyc, so a group may be only a fragment of its pathway.

1. 5-Amino-2-oxopentanoate:2-oxoglutarate aminotransferase, EC 2.6.1.9
   2-Oxoglutarate + L-histidinol-phosphate <=> L-Glutamate + imidazole acetol-phosphate  (cytosol_0)
   Genes: Aliivibrio_sp._A24_bc68__testmultiplegenomes.RAST.CDS.1809

2. N-Formimino-L-glutamate formiminohydrolase, EC 3.5.3.8
   L-Glutamate + Formamide => H2O + N-Formimino-L-glutamate  (cytosol_0)
   Genes: Aliivibrio_sp._A24_bc68__testmultiplegenomes.RAST.CDS.3082

3. 1 5 phospho D ribosyl ATP diphosphate phospho alpha D ribosyl transferase, EC 2.4.2.17
   ATP + PRPP => PPi + H+ + Phosphoribosyl-ATP  (cytosol_0)
   Genes: Aliivibrio_sp._A24_bc68__testmultiplegenomes.RAST.CDS.1811

4. Phosphoribosyl-ATP pyrophosphohydrolase, EC 3.6.1.31
   H2O + Phosphoribosyl-ATP => PPi + 2 H+ + Phosphoribosyl-AMP  (cytosol_0)
   Genes: Aliivibrio_sp._A24_bc68__testmultiplegenomes.RAST.CDS.1804

5. 1-(5-phospho-D-ribosyl)-AMP 1,6-hydrolase, EC 3.5.4.19
   H2O + Phosphoribosyl-AMP <=> phosphoribosylformiminoaicar-phosphate  (cytosol_0)
   Genes: Aliivibrio_sp._A24_bc68__testmultiplegenomes.RAST.CDS.1804

6. N 5 Phospho D ribosylformimino 5 amino 1 5 phospho D ribosyl 4 imidazolecarboxamide ketol isomerase, EC 5.3.1.16
   H+ + phosphoribosylformiminoaicar-phosphate <=> phosphoribulosylformimino-AICAR-phosphate  (cytosol_0)
   Genes: Aliivibrio_sp._A24_bc68__testmultiplegenomes.RAST.CDS.1806

7. Imidazole-glycerol-3-phosphate synthase, EC 2.4.2.-, 4.1.3.-, 4.3.2.10
   L-Glutamine + phosphoribulosylformimino-AICAR-phosphate => L-Glutamate + 2 H+ + D-erythro-imidazol-glycerol-phosphate + AICAR  (cytosol_0)
   Genes: Aliivibrio_sp._A24_bc68__testmultiplegenomes.RAST.CDS.1807 or Aliivibrio_sp._A24_bc68__testmultiplegenomes.RAST.CDS.1805

8. D-erythro-1-(Imidazol-4-yl)glycerol 3-phosphate hydro-lyase, EC 4.2.1.19
   D-erythro-imidazol-glycerol-phosphate => H2O + imidazole acetol-phosphate  (cytosol_0)
   Genes: Aliivibrio_sp._A24_bc68__testmultiplegenomes.RAST.CDS.1808

9. L-Histidinol-phosphate phosphohydrolase, EC 3.1.3.15
   H2O + L-histidinol-phosphate => Phosphate + L-Histidinol  (cytosol_0)
   Genes: Aliivibrio_sp._A24_bc68__testmultiplegenomes.RAST.CDS.1808

10. L-Histidinol:NAD+ oxidoreductase, EC 1.1.1.23
   NAD + L-Histidinol <=> NADH + H+ + L-Histidinal  (cytosol_0)
   Genes: Aliivibrio_sp._A24_bc68__testmultiplegenomes.RAST.CDS.1810

11. L-Histidinal:NAD+ oxidoreductase, EC 1.1.1.23
   H2O + NAD + L-Histidinal => NADH + 2 H+ + L-Histidine  (cytosol_0)
   Genes: Aliivibrio_sp._A24_bc68__testmultiplegenomes.RAST.CDS.1810

12. L histidine ammonia lyase urocanate forming, EC 4.3.1.3
   L-Histidine => NH3 + Urocanate  (cytosol_0)
   Genes: Aliivibrio_sp._A24_bc68__testmultiplegenomes.RAST.CDS.3080

13. 4,5-Dihydro-4-oxo-5-imidazolepropanoate hydro-lyase, EC 4.2.1.49
   H+ + 4-Imidazolone-5-propanoate <=> H2O + Urocanate  (cytosol_0)
   Genes: Aliivibrio_sp._A24_bc68__testmultiplegenomes.RAST.CDS.3081

14. 4-imidazolone-5-propanoate amidohydrolase, EC 3.5.2.7
   H2O + H+ + 4-Imidazolone-5-propanoate => N-Formimino-L-glutamate  (cytosol_0)
   Genes: Aliivibrio_sp._A24_bc68__testmultiplegenomes.RAST.CDS.3083

15. Imidazole acetaldehyde:NAD+ oxidoreductase, EC 1.2.1.3
   H2O + NAD + Imidazole acetaldehyde => NADH + 2 H+ + 4-Imidazoleacetate  (cytosol_0)
   Genes: Aliivibrio_sp._A24_bc68__testmultiplegenomes.RAST.CDS.943 or Aliivibrio_sp._A24_bc68__testmultiplegenomes.RAST.CDS.1719